MapMan bin: Cell cycle organisation > organelle division > mitochondrion and peroxisome division > DRP3-recruiting factor (FIS1)
Species: Brachypodium distachyon
Database: MapMan bin assignment (PLAZA 5.0)
Identifier: 13.6.2.2
Parent bin: Cell cycle organisation > organelle division > mitochondrion and peroxisome division

Genes assigned to this bin (3):
- LOC100829836 (mitochondrial fission 1 protein A)
- LOC100837380 (mitochondrial fission 1 protein A)
- LOC100845180 (mitochondrial fission 1 protein A)
